Estradiol 17-beta-dehydrogenase 1 (Estradiol 17-beta-dehydrogenase 11, Hsd17b11, UniProt Q9EQ06)

Organism: Mus musculus
EC: 1.1.1.62

Function:
Can convert androstan-3-alpha,17-beta-diol (3-alpha-diol) to androsterone in vitro, suggesting that it may participate in androgen metabolism during steroidogenesis. May act by metabolizing compounds that stimulate steroid synthesis and/or by generating metabolites that inhibit it. Has no activity toward DHEA (dehydroepiandrosterone), or A-dione (4-androste-3,17-dione), and only a slight activity toward testosterone to A-dione.

Reactions catalysed:
Estradiol + NADP <=> Estrone + NADPH
Estrone + NADPH + Hydrogen Ion <=> Estradiol + NADP
16a-Hydroxyestrone + NADH + Hydrogen Ion <=> Estriol + NAD